Pathway: Folate transport and metabolism - Weissella diestrammenae
KEGG pathway wdi04981
Organism: Weissella diestrammenae (Prokaryotes > Bacteria > Bacilli > Weissella)
Genes are placed on KEGG's reference pathway by orthology. The organism may not use every step.
Class: Organismal Systems > Digestive system

Genes:
- H9L19_04930: 5-formyltetrahydrofolate cyclo-ligase [K01934; EC 6.3.3.2]
- H9L19_00610: dihydrofolate reductase [K00287; EC 1.5.1.3]
- H9L19_02945: serine hydroxymethyltransferase [K00600; EC 2.1.2.1]
- H9L19_03770: thymidylate synthase [K00560; EC 2.1.1.45]
